A KEGG organism pathway
Organism: Ailuropoda melanoleuca (giant panda) (Eukaryotes > Animals > Mammals > Carnivora)
Genes are placed on KEGG's reference pathway by orthology. The organism may not use every step.

[Interactions and regulation (reference wiring, genes placed by orthology)]
RAB5A/RAB5B/RAB5C binds PIK3C3.
RAB7A/RAB7B binds RILP.
RILP binds the complex of DYNC1H1 group (DYNC1H1, DYNC2H1, DYNC1I1, DYNC1I2, DYNC1LI2, DYNC1LI1, DYNC2LI1, DYNLL2, DYNLL1, DYNLRB1, DYNLRB2, DYNLT1, DYNLT3, 100484588 [DYNLL], 117798873 [DYNLL]) + DCTN1 group (DCTN1, DCTN2, DCTN3, DCTN4, DCTN5, DCTN6, ACTR1A, ACTR1B, ACTR10, 117797767 [DCTN6], 117798362 [DCTN6]).
The complex of DYNC1H1 group + DCTN1 group binds the complex of TUBA1C group (TUBA1C, TUBA4B, TUBA8, TUBAL3, TUBA4A, 100470688 [TUBA], 100475162 [TUBA]) + TUBB1 group (TUBB1, TUBB4B, TUBB6, TUBB4A, TUBB, 100470125 [TUBB], 100468119 [TUBB], 100478851 [TUBB], 105240041 [TUBB], 117800503 [TUBB]).
RAB7A/RAB7B binds FYCO1.
FYCO1 binds KIF5A group (KIF5A, KIF5B, KIF5C, KLC4, KLC3, KLC1, KLC2).
KIF5A group binds the complex of TUBA1C group + TUBB1 group.
ARL8A/ARL8B binds PLEKHM2.
PLEKHM2 activates KIF5A group.
The complex of EXOC7 + EXOC2 + EXOC5 binds EXOC4.
PLEKHM2 inhibits RAB9A/RAB9B.
RAB9A/RAB9B indirectly activates M6PR.
RAB9A/RAB9B binds GCC2.
GCC2 binds STX10.
PFN3 group (PFN3, PFN1, PFN4, PFN2, 100471904 [PFN], 100482217 [PFN]) indirectly activates ACTG1 group (ACTG1, 100481739 [ACTB_G1], 117800125 [ACTB_G1], 117800181 [ACTB_G1], 117800361 [ACTB_G1], 117800408 [ACTB_G1]).
FLNA indirectly activates ACTG1 group.
The complex of ANXA2/117800111 [ANXA2]/117800195 [ANXA2] + S100A10 binds AHNAK/AHNAK2.
AHNAK/AHNAK2 binds ACTG1 group.
RALA activates the complex of EXOC2 + EXOC4 + EXOC5.
ARHGEF26 activates RHOG/100470143 [RHOG].
RHOG/100470143 [RHOG] activates ELMO1/ELMO2.
CDC42 indirectly activates NOD1 and PAK1/PAK3.
PAK1/PAK3 activates MYO6 and RAF1 by phosphorylation.
MYO6 indirectly activates PIK3CB group (PIK3CB, PIK3CA, PIK3CD, PIK3CG, PIK3C2A, PIK3C2G, PIK3C2B).
PIK3CB group is linked to CYTH3 group (CYTH3, CYTH4, CYTH1, CYTH2) via Phosphatidylinositol-3,4,5-trisphosphate.
PIK3CB group is linked to SNX9/SNX18/SNX33 via 1-Phosphatidyl-1D-myo-inositol 3,4-bisphosphate.
SNX9/SNX18/SNX33 indirectly activates WASL and DNM2.
CYTH3 group activates ARF6.
ARF6 activates ARF1/100471307 [ARF1_2]/117799821 [ARF1_2].
ARF1/100471307 [ARF1_2]/117799821 [ARF1_2] activates the complex of WASF3 + ABI1 + BRK1/100476372 [C3ORF10] + NCKAP1L/NCKAP1 + CYFIP2/CYFIP1.
The complex of WASF3 + ABI1 + BRK1/100476372 [C3ORF10] + NCKAP1L/NCKAP1 + CYFIP2/CYFIP1 activates ACTR2 group (ACTR2, ACTR3B, ACTR3, ARPC5, ARPC5L, ARPC4, ARPC3, ARPC1B, ARPC1A, ARPC2, 117799109 [ARPC3], 117799478 [ARPC3]).
ACTR2 group activates ACTG1 group.
RAF1 activates MAP2K1/MAP2K2 by phosphorylation.
MAP2K1/MAP2K2 activates MAPK1/MAPK3 by phosphorylation.
MAPK1/MAPK3 activates FOS/JUN.
FOS/JUN induces expression of TNF, IL1B, IL6/117803984 [IL6] and CXCL8.
NOD1 activates RIPK2.
RIPK2 indirectly activates the complex of NFKB1 + RELA.
The complex of NFKB1 + RELA induces expression of TNF, IL1B, IL6/117803984 [IL6] and CXCL8.
RHOA activates ROCK2.
RHOA indirectly activates NOD1.
ROCK2 activates FHOD1 and MYL2 group (MYL2, MYL5, MYL7, MYL9, MYL10, MYL11, 100471142 [MYL12], 100472299 [MYL12], 117799888 [MYL12], 117799351 [MYLPF]) by phosphorylation.
RAC1 indirectly activates NOD1 and PAK1/PAK3.
RAC1 activates the complex of WASF3 + ABI1 + BRK1/100476372 [C3ORF10] + NCKAP1L/NCKAP1 + CYFIP2/CYFIP1.
HSP90AB1 group (HSP90AB1, HSP90AA1, HSP90B1, 117803466 [HSP90A]) activates RIPK2.
CSE1L activates KPNA1/KPNA4/KPNA3.
KPNA1/KPNA4/KPNA3 activates the complex of NFKB1 + RELA.
PKN1 indirectly inhibits the complex of NFKB1 + RELA.
Lipopolysaccharide activates CD14.
CD14 activates the complex of LY96 + TLR4.
The complex of LY96 + TLR4 activates the complex of MYD88 + TIRAP.
The complex of MYD88 + TIRAP activates IRAK1/IRAK4.
IRAK1/IRAK4 activates TRAF6.
TRAF6 activates the complex of MAP3K7 + TAB1/TAB2/TAB3.
The complex of MAP3K7 + TAB1/TAB2/TAB3 activates the complex of IKBKB + CHUK + IKBKG, MAP2K3/MAP2K6 and MAP2K4/MAP2K7 by phosphorylation.
The complex of IKBKB + CHUK + IKBKG phosphorylates NFKBIA and RPS3.
NFKBIA dissociates from the complex of NFKB1 + RELA.
RPS3 activates the complex of NFKB1 + RELA.
MAP2K4/MAP2K7 activates MAPK10/MAPK8/MAPK9 by phosphorylation.
MAPK10/MAPK8/MAPK9 activates FOS/JUN by phosphorylation.
MAP2K3/MAP2K6 activates MAPK1/MAPK3 and MAPK13 group (MAPK13, MAPK14, MAPK12, MAPK11) by phosphorylation.
MAPK13 group activates FOS/JUN.
The complex of TLR2 + TLR6 activates the complex of MYD88 + TIRAP.
The complex of MYD88 + TIRAP activates IRAK1/IRAK4.
The complex of SKP1 + FBXO22 activates NFKBIA by ubiquitination.
TLR5 activates MYD88.
MYD88 activates IRAK1/IRAK4.
HRAS activates RAF1.
CTNNB1 activates TCF7 group (TCF7, TCF7L1, TCF7L2, LEF1).
TCF7 group induces expression of MYC.
TNF activates TNFRSF1A.
TNFRSF1A activates the complex of TRADD + TRAF2 + RIPK1 + BIRC2/100477152 [BIRC2_3].
The complex of TRADD + TRAF2 + RIPK1 + BIRC2/100477152 [BIRC2_3] activates the complex of MAP3K7 + TAB1/TAB2/TAB3 and FADD.
The complex of TRADD + TRAF2 + RIPK1 + BIRC2/100477152 [BIRC2_3] activates RIPK3 by phosphorylation.
FADD activates CASP8.
CASP8 activates CASP3 and CASP7.
GAPDH group (GAPDH, 100480864 [GAPDH], 100475419 [GAPDH], 117800152 [GAPDH], 117800205 [GAPDH]) activates the complex of TRADD + TRAF2 + RIPK1 + BIRC2/100477152 [BIRC2_3].
RHOB/RHOH indirectly activates AKT2/AKT3/AKT1.
AKT2/AKT3/AKT1 indirectly inhibits CASP3.
RRAS indirectly activates AKT2/AKT3/AKT1.
TRAF6 indirectly inhibits BCL2.
TRAF6 indirectly activates BAX/BAK1.
BAX/BAK1 indirectly activates CYCS/105241648 [CYC].
TNFSF10 activates 105235183 [TNFRSF10A_B].
105235183 [TNFRSF10A_B] activates FADD.
Lipopolysaccharide activates 100464921 [CASP4].
100464921 [CASP4] activates GSDMD.
NAIP activates NLRC4.
NLRC4 activates 100475582 [PYCARD].
AKT2/AKT3/AKT1 indirectly inhibits 100475582 [PYCARD].
NLRP3 activates 100475582 [PYCARD].

[Genes]
PODXL (100464041): podocalyxin [K06817]
PTPRC (100474611): protein tyrosine phosphatase, receptor type, C [K06478; EC 3.1.3.48]
RAB5A (100481281): ras-related protein Rab-5A-like [K07887]
RAB5B (100468736): RAB5B, member RAS oncogene family [K07888]
RAB5C (100469007): ras-related protein Rab-5C-like [K07889]
PIK3C3 (100465351): phosphatidylinositol 3-kinase, catalytic subunit type 3 [K00914; EC 2.7.1.137]
RAB7A (100480073): ras-related protein Rab-7a-like [K07897; EC 3.6.5.2]
RAB7B (100475271): ras-related protein Rab-7b-like [K07898]
PLEKHM1 (100472762): pleckstrin homology domain-containing family M member 1 [K23282]
VPS11 (100464285): vacuolar protein sorting-associated protein 11 homolog isoform X1 [K20179]
VPS16 (100470346): vacuolar protein sorting-associated protein 16 homolog isoform X1 [K20180]
VPS18 (100482222): vacuolar protein sorting-associated protein 18 homolog isoform X1 [K20181]
VPS33A (100468472): vacuolar protein sorting-associated protein 33A isoform X1 [K20182]
VPS39 (100479213): vam6/Vps39-like protein isoform X2 [K20183]
VPS41 (100464972): vacuolar protein sorting-associated protein 41 homolog isoform X1 [K20184]
RILP (100466568): rab-interacting lysosomal protein-like [K13883]
DYNC1H1 (100467615): cytoplasmic dynein 1 heavy chain 1-like [K10413]
DYNC2H1 (100481681): cytoplasmic dynein 2 heavy chain 1-like [K10414]
DYNC1I1 (100465154): cytoplasmic dynein 1 intermediate chain 1-like [K10415]
DYNC1I2 (100483525): cytoplasmic dynein 1 intermediate chain 2-like [K10415]
DYNC1LI2 (100470593): cytoplasmic dynein 1 light intermediate chain 2-like [K10416]
DYNC1LI1 (100464013): cytoplasmic dynein 1 light intermediate chain 1-like [K10416]
DYNC2LI1 (100475288): cytoplasmic dynein 2 light intermediate chain 1 isoform X2 [K10417]
DYNLL2 (100475205): dynein light chain 2, cytoplasmic [K10418]
DYNLL1 (100478628): dynein light chain 1, cytoplasmic [K10418]
100484588: dynein light chain 1, cytoplasmic [K10418]
117798873: dynein light chain 1, cytoplasmic-like [K10418]
DYNLRB1 (100481075): dynein light chain roadblock-type 1 [K10419]
DYNLRB2 (100479703): dynein light chain roadblock-type 2 [K10419]
DYNLT1 (100482230): dynein light chain Tctex-type 1 isoform X1 [K10420]
DYNLT3 (117797415): dynein light chain Tctex-type 3 [K10420]
DCTN1 (100475411): dynactin subunit 1 isoform X1 [K04648]
DCTN2 (100479564): dynactin subunit 2 isoform X6 [K10424]
DCTN3 (100478449): dynactin subunit 3 [K10425]
DCTN4 (100469749): dynactin subunit 4 isoform X2 [K10426]
DCTN5 (100477250): dynactin subunit 5 [K10427]
DCTN6 (100473534): dynactin subunit 6 isoform X2 [K10428]
117797767: LOW QUALITY PROTEIN: dynactin subunit 6-like [K10428]
117798362: LOW QUALITY PROTEIN: dynactin subunit 6-like [K10428]
ACTR1A (100475780): alpha-centractin [K16575]
ACTR1B (100464465): beta-centractin isoform X1 [K16575]
ACTR10 (100468471): actin-related protein 10 isoform X1 [K16576]
TUBA1C (100480515): tubulin, alpha 1c [K07374]
TUBA4B (100468269): tubulin alpha-1B chain-like [K07374]
100470688: tubulin alpha-3 chain-like [K07374]
TUBA8 (100463766): tubulin alpha-8 chain-like [K07374]
TUBAL3 (100464995): tubulin alpha chain-like 3-like [K07374]
100475162: LOW QUALITY PROTEIN: tubulin alpha-1C chain [K07374]
TUBA4A (100466505): tubulin alpha-4A chain isoform X2 [K07374]
TUBB1 (100468734): tubulin beta-1 chain-like [K07375]
TUBB4B (100463763): tubulin beta-2C chain-like [K07375]
TUBB6 (100484048): tubulin beta-5 chain-like [K07375]
100470125: tubulin beta-2B chain-like [K07375]
100468119: tubulin beta-3 chain-like [K07375]
100478851: tubulin beta chain-like [K07375]
105240041: tubulin beta chain [K07375]
TUBB4A (100475096): tubulin beta-4A chain [K07375]
TUBB (100476093): tubulin beta chain [K07375]
117800503: tubulin beta-4B chain-like isoform X1 [K07375]
FYCO1 (100483562): FYVE and coiled-coil domain-containing protein 1 isoform X2 [K21954]
ARL8A (100465387): ADP-ribosylation factor-like protein 8A isoform X2 [K07955]
ARL8B (100467665): ADP-ribosylation factor-like protein 8B [K07955]
PLEKHM2 (100482759): pleckstrin homology domain-containing family M member 2 [K15348]
KIF5A (100479975): kinesin heavy chain isoform X1 [K10396; EC 5.6.1.3]
KIF5B (100474200): kinesin-1 heavy chain [K10396; EC 5.6.1.3]
KIF5C (100484204): kinesin heavy chain [K10396; EC 5.6.1.3]
KLC4 (100484737): kinesin light chain 4 [K10407]
KLC3 (100481191): kinesin light chain 3 [K10407]
KLC1 (100464655): kinesin light chain 1 isoform X3 [K10407]
KLC2 (100483172): kinesin light chain 2 [K10407]
ACBD3 (100479112): Golgi resident protein GCP60 [K23935]
RHOA (100476723): transforming protein RhoA-like [K04513]
M6PR (100472556): cation-dependent mannose-6-phosphate receptor-like [K10089]
RAB9A (100484042): ras-related protein Rab-9A [K07899]
RAB9B (100467180): ras-related protein Rab-9B [K07900]
GCC2 (100466775): GRIP and coiled-coil domain-containing protein 2 isoform X1 [K20282]
STX10 (100480932): syntaxin-10-like [K23937]
PFN3 (100475516): profilin-3-like [K05759]
100471904: profilin-2-like [K05759]
PFN1 (100466871): profilin-1-like [K05759]
PFN4 (100472573): profilin-4-like [K05759]
100482217: profilin-1 [K05759]
PFN2 (109490262): profilin-2 [K05759]
FLNA (100467791): filamin A, alpha [K04437]
EXOC7 (100472763): exocyst complex component 7 isoform X2 [K07195]
EXOC5 (100475536): exocyst complex component 5 isoform X1 [K19984]
EXOC4 (100475239): exocyst complex component 4 [K06111]
EXOC2 (100465762): exocyst complex component 2 isoform X1 [K17637]
RALA (100484672): ras-related protein Ral-A [K07834]
ACTG1 (100466132): actin [K05692]
100481739: actin [K05692]
117800125: actin, cytoplasmic 1 [K05692]
117800181: actin, cytoplasmic type 5 isoform X1 [K05692]
117800361: actin, cytoplasmic 1-like [K05692]
117800408: actin, cytoplasmic 1 [K05692]
S100A10 (100468998): protein S100-A10 [K17274]
ANXA2 (100468259): annexin A2 [K17092]
117800111: annexin A2 [K17092]
117800195: annexin A2-A-like [K17092]
AHNAK (100464100): LOW QUALITY PROTEIN: neuroblast differentiation-associated protein AHNAK [K23934]
AHNAK2 (109491180): LOW QUALITY PROTEIN: protein AHNAK2 [K23934]
RHOJ (100472995): rho-related GTP-binding protein RhoJ [K07864]
ARHGEF26 (100481614): rho guanine nucleotide exchange factor 26 [K13744]
100470143: rho-related GTP-binding protein RhoG [K07863]
RHOG (100475758): rho-related GTP-binding protein RhoG [K07863]
ELMO1 (100473639): engulfment and cell motility 1 [K12366]
ELMO2 (100471977): engulfment and cell motility protein 2 isoform X1 [K18985]
ROCK2 (100466003): rho-associated protein kinase 2-like [K17388; EC 2.7.11.39]
MYL2 (100483724): myosin regulatory light chain 2 [K10351]
MYL5 (100480867): myosin light chain 5-like [K12753]
MYL7 (100475493): myosin regulatory light chain 2 [K12754]
MYL9 (100465571): myosin regulatory light polypeptide 9-like [K12755]
MYL10 (100480951): myosin regulatory light chain 10-like [K12756]
100471142: myosin regulatory light chain 12B-like [K12757]
100472299: myosin regulatory light polypeptide 9-like [K12757]
117799888: myosin regulatory light chain 2, smooth muscle minor isoform-like isoform X1 [K12757]
MYL11 (100480191): myosin regulatory light chain 2 [K12758]
117799351: myosin regulatory light chain 2, skeletal muscle isoform-like [K12758]
FHOD1 (100463903): LOW QUALITY PROTEIN: FH1/FH2 domain-containing protein 1 [K23938]
CDC42 (100465076): cell division control protein 42 homolog [K04393]
RAC1 (100465648): ras-related C3 botulinum toxin substrate 1 [K04392]
NCKAP1L (100479680): NCK-associated protein 1-like [K05750]
NCKAP1 (100470804): NCK-associated protein 1 [K05750]
CYFIP2 (100475933): cytoplasmic FMR1-interacting protein 2-like [K05749]
CYFIP1 (100467958): cytoplasmic FMR1-interacting protein 1-like [K05749]
ABI1 (100465106): abl interactor 1 isoform X1 [K23649]
BRK1 (100469366): probable protein BRICK1-like [K05752]
100476372: chromosome 3 open reading frame 10 [K05752]
WASF3 (100467351): WAS protein family, member 3 [K06083]
ACTR2 (100464823): actin-related protein 2 [K17260]
ACTR3B (100464477): actin-related protein 3B isoform X1 [K18584]
ACTR3 (100476247): actin-related protein 3 [K18584]
ARPC1B (100483279): actin related protein 2/3 complex, subunit 1B, 41kDa [K05757]
ARPC1A (100483527): actin related protein 2/3 complex, subunit 1A, 41kDa [K05757]
ARPC2 (100483318): actin-related protein 2/3 complex subunit 2-like [K05758]
ARPC3 (100464628): actin-related protein 2/3 complex subunit 3-like [K05756]
117799109: actin-related protein 2\/3 complex subunit 3-like [K05756]
117799478: actin-related protein 2\/3 complex subunit 3-A-like [K05756]
ARPC4 (105240100): actin-related protein 2/3 complex subunit 4 [K05755]
ARPC5 (100475576): actin-related protein 2/3 complex subunit 5-like [K05754]
ARPC5L (100478818): actin-related protein 2/3 complex subunit 5-like protein-like [K05754]
PAK1 (100472811): serine/threonine-protein kinase PAK 1-like [K04409; EC 2.7.11.1]
PAK3 (100481001): p21 protein (Cdc42/Rac)-activated kinase 3 [K05733; EC 2.7.11.1]
MYO6 (100467348): unconventional myosin-VI isoform X3 [K10358]
PIK3CB (100463775): phosphatidylinositol-4,5-bisphosphate 3-kinase, catalytic subunit beta [K00922; EC 2.7.1.153]
PIK3CA (100479294): phosphatidylinositol-4 [K00922; EC 2.7.1.153]
PIK3CD (100479580): phosphatidylinositol-4 [K00922; EC 2.7.1.153]
PIK3CG (100470322): phosphatidylinositol-4 [K00922, K21289; EC 2.7.1.153, 2.7.1.153]
PIK3C2A (100481616): phosphatidylinositol-4-phosphate 3-kinase, catalytic subunit type 2 alpha [K00923; EC 2.7.1.154]
PIK3C2G (100470614): phosphatidylinositol-4-phosphate 3-kinase, catalytic subunit type 2 gamma [K00923; EC 2.7.1.154]
PIK3C2B (100465834): phosphatidylinositol-4-phosphate 3-kinase, catalytic subunit type 2 beta [K00923; EC 2.7.1.154]
CYTH3 (100466399): cytohesin-3 isoform X1 [K18441]
CYTH4 (100478548): cytohesin-4 isoform X2 [K18441]
CYTH1 (100480332): cytohesin-1 isoform X1 [K18441]
CYTH2 (100480412): cytohesin-2 isoform X2 [K18441]
ARF6 (100473890): uncharacterized LOC100473890 [K07941]
ARF1 (100473581): ADP-ribosylation factor 1 isoform X1 [K07937]
100471307: ADP-ribosylation factor 2 [K07937]
117799821: ADP-ribosylation factor 1-like [K07937]
SNX9 (100463542): sorting nexin-9 [K17923]
SNX18 (100471053): LOW QUALITY PROTEIN: sorting nexin-18 [K17923]
SNX33 (100478096): sorting nexin-33 isoform X1 [K17923]
WASL (100472179): neural Wiskott-Aldrich syndrome protein-like [K23612]
DNM2 (100466002): dynamin-2-like [K23484; EC 3.6.5.5]
TLR6 (100472456): toll-like receptor 6 [K10169]
TLR2 (100465129): toll-like receptor 2-like [K10159]
TIRAP (100470794): toll/interleukin-1 receptor domain-containing adapter protein-like [K05403]
MYD88 (100479307): myeloid differentiation primary response protein MyD88-like [K04729]
CD14 (100467208): monocyte differentiation antigen CD14-like [K04391]
TLR4 (100472815): toll-like receptor 4-like [K10160]
LY96 (100468714): lymphocyte antigen 96-like [K05400]
TLR5 (100475654): toll-like receptor 5 [K10168]
IRAK1 (100484977): interleukin-1 receptor-associated kinase 1-like [K04730; EC 2.7.11.1]
IRAK4 (100469127): interleukin-1 receptor-associated kinase 4 [K04733; EC 2.7.11.1]
TRAF6 (100483216): TNF receptor-associated factor 6-like [K03175; EC 2.3.2.27]
MAP3K7 (100466506): mitogen-activated protein kinase kinase kinase 7 [K04427; EC 2.7.11.25]
TAB1 (100484077): TGF-beta-activated kinase 1 and MAP3K7-binding protein 1-like [K04403]
TAB2 (100468085): TGF-beta-activated kinase 1 and MAP3K7-binding protein 2-like [K04404]
TAB3 (100464125): TGF-beta activated kinase 1/MAP3K7 binding protein 3 [K12793]
IKBKG (100470223): inhibitor of kappa light polypeptide gene enhancer in B-cells, kinase gamma [K07210]
CHUK (100464675): conserved helix-loop-helix ubiquitous kinase [K04467; EC 2.7.11.10]
IKBKB (100471679): inhibitor of kappa light polypeptide gene enhancer in B-cells, kinase beta [K07209; EC 2.7.11.10]
NFKBIA (100466997): NF-kappa-B inhibitor alpha-like [K04734]
NFKB1 (100467906): nuclear factor NF-kappa-B p105 subunit [K02580]
RELA (100480158): transcription factor p65-like [K04735]
NOD1 (100479663): nucleotide-binding oligomerization domain-containing protein 1-like [K08727]
HSP90AB1 (100471414): heat shock cognate protein HSP 90-beta-like [K04079]
HSP90AA1 (100467363): heat shock protein HSP 90-alpha-like [K04079]
117803466: LOW QUALITY PROTEIN: heat shock protein HSP 90-beta-like [K04079]
HSP90B1 (100474020): endoplasmin-like [K09487]
RIPK2 (100480506): receptor-interacting serine-threonine kinase 2 [K08846; EC 2.7.11.1]
CSE1L (100483977): exportin-2 [K18423]
KPNA1 (100464606): importin subunit alpha-5 [K23940]
KPNA4 (100473566): importin subunit alpha-3 [K23583]
KPNA3 (100483444): importin subunit alpha-4 isoform X1 [K23583]
RPS3 (100469997): ribosomal protein S3 [K02985]
HRAS (100473836): GTPase HRas-like [K02833]
RAF1 (100482255): v-raf-1 murine leukemia viral oncogene homolog 1 [K04366; EC 2.7.11.1]
MAP2K1 (100478039): mitogen-activated protein kinase kinase 1 [K04368; EC 2.7.12.2]
MAP2K2 (100465700): dual specificity mitogen-activated protein kinase kinase 2-like [K04369; EC 2.7.12.2]
MAPK1 (100470035): mitogen-activated protein kinase 1-like [K04371; EC 2.7.11.24]
MAPK3 (100472388): mitogen-activated protein kinase 3-like [K04371; EC 2.7.11.24]
MAP2K3 (100476678): mitogen-activated protein kinase kinase 3 [K04432; EC 2.7.12.2]
MAP2K6 (100469111): mitogen-activated protein kinase kinase 6 [K04433; EC 2.7.12.2]
MAPK13 (100465223): mitogen-activated protein kinase 13-like [K04441; EC 2.7.11.24]
MAPK14 (100465476): mitogen-activated protein kinase 14-like [K04441; EC 2.7.11.24]
MAPK12 (100480235): mitogen-activated protein kinase 12-like [K04441; EC 2.7.11.24]
MAPK11 (100480483): mitogen-activated protein kinase 11-like [K04441; EC 2.7.11.24]
MAP2K4 (100475919): dual specificity mitogen-activated protein kinase kinase 4-like [K04430; EC 2.7.12.2]
MAP2K7 (100475975): dual specificity mitogen-activated protein kinase kinase 7-like [K04431; EC 2.7.12.2]
MAPK10 (100477951): mitogen-activated protein kinase 10 [K04440; EC 2.7.11.24]
MAPK8 (100482196): mitogen-activated protein kinase 8 [K04440; EC 2.7.11.24]
MAPK9 (100477600): mitogen-activated protein kinase 9 [K04440; EC 2.7.11.24]
FOS (100474867): proto-oncogene c-Fos-like [K04379]
JUN (100483834): transcription factor AP-1-like [K04448]
TNF (100471563): tumor necrosis factor-like [K03156]
IL1B (100480874): interleukin-1 beta-like [K04519]
IL6 (100477151): interleukin 6 (interferon, beta 2) [K05405]
117803984: interleukin 6 [K05405]
CXCL8 (100472054): interleukin-8-like [K10030]
CTNNB1 (100477834): catenin beta-1-like [K02105]
TCF7 (100476528): transcription factor 7-like [K02620]
TCF7L1 (100480690): transcription factor 7-like 1-like [K04490]
TCF7L2 (100467719): transcription factor 7-like 2-like [K04491]
LEF1 (100465982): lymphoid enhancer-binding factor 1 [K04492]
MYC (100464396): myc proto-oncogene protein-like [K04377]
PKN1 (100469677): serine/threonine-protein kinase N1 [K06071; EC 2.7.11.13]
FBXO22 (100471238): F-box only protein 22 isoform X2 [K10302]
SKP1 (100463880): s-phase kinase-associated protein 1-like [K03094]
TNFRSF1A (100479926): tumor necrosis factor receptor superfamily member 1A-like [K03158]
TRAF2 (100474087): TRAF family member-associated NFKB activator [K03173; EC 2.3.2.27]
TRADD (100483589): tumor necrosis factor receptor type 1-associated DEATH domain protein-like [K03171]
100477152: baculoviral IAP repeat-containing protein 3-like [K16060]
BIRC2 (100477406): baculoviral IAP repeat containing 2 [K16060]
RIPK1 (100469872): receptor (TNFRSF)-interacting serine-threonine kinase 1 [K02861; EC 2.7.11.1]
GAPDH (100478741): glyceraldehyde-3-phosphate dehydrogenase [K00134; EC 1.2.1.12]
100480864: glyceraldehyde-3-phosphate dehydrogenase [K00134; EC 1.2.1.12]
100475419: LOW QUALITY PROTEIN: glyceraldehyde-3-phosphate dehydrogenase [K00134; EC 1.2.1.12]
117800152: glyceraldehyde-3-phosphate dehydrogenase [K00134; EC 1.2.1.12]
117800205: glyceraldehyde-3-phosphate dehydrogenase-like [K00134; EC 1.2.1.12]
TNFSF10 (100463573): tumor necrosis factor ligand superfamily member 10-like [K04721]
105235183: tumor necrosis factor receptor superfamily member 10A-like [K04722]
FADD (100468003): protein FADD-like [K02373]
CASP8 (100472842): caspase 8, apoptosis-related cysteine peptidase [K04398; EC 3.4.22.61]
RIPK3 (100465668): receptor-interacting serine/threonine-protein kinase 3-like [K08847; EC 2.7.11.1]
BAX (100471095): apoptosis regulator BAX-like [K02159]
BAK1 (100472241): bcl-2 homologous antagonist/killer-like [K14021]
CYCS (100472074): cytochrome c-like [K08738]
105241648: cytochrome c [K08738]
BCL2 (100484344): apoptosis regulator Bcl-2-like [K02161]
CASP3 (100469056): caspase-3-like [K02187; EC 3.4.22.56]
CASP7 (100471992): caspase-7-like [K04397; EC 3.4.22.60]
RHOB (100469564): rho-related GTP-binding protein RhoB [K07856]
RHOH (100469792): rho-related GTP-binding protein RhoH-like [K07873]
RRAS (100467568): ras-related protein R-Ras-like [K07829]
AKT2 (100468763): v-akt murine thymoma viral oncogene homolog 2 [K04456; EC 2.7.11.1]
AKT3 (100480414): v-akt murine thymoma viral oncogene homolog 3 (protein kinase B, gamma) [K04456; EC 2.7.11.1]
AKT1 (100465793): RAC-alpha serine/threonine-protein kinase-like [K04456; EC 2.7.11.1]
TXN2 (100477286): thioredoxin, mitochondrial isoform X2 [K03671]
TXN (100477884): thioredoxin [K03671]
109490451: thioredoxin [K03671]
NLRP3 (100468792): NACHT [K12800]
NAIP (105236112): LOW QUALITY PROTEIN: baculoviral IAP repeat-containing protein 1 [K12807]
NLRC4 (100464785): NLR family CARD domain-containing protein 4-like [K12805]
100475582: apoptosis-associated speck-like protein containing a CARD-like [K12799]
IL18 (100484109): interleukin-18-like [K05482]
100464921: caspase-13 isoform X2 [K04394; EC 3.4.22.57, 3.4.22.64]
GSDMD (100484366): gasdermin-D isoform X1 [K20917]

[Compounds on the reference map, across all species]
Lipopolysaccharide; 1-Phosphatidyl-D-myo-inositol; 1-Phosphatidyl-1D-myo-inositol 3-phosphate; Phosphatidylinositol-3,4,5-trisphosphate; 1-Phosphatidyl-1D-myo-inositol 3,4-bisphosphate

This pathway is Salmonella infection - Ailuropoda melanoleuca (giant panda).
KEGG pathway aml05132
Class: Human Diseases > Infectious disease: bacterial

Salmonella infection usually presents as a self-limiting gastroenteritis or the more severe typhoid fever and bacteremia. The common disease-causing Salmonella species in human is a single species, Salmonella enterica, which has numerous serovars. Following intestinal colonization Salmonella inject effector proteins into the host cells using a type III secretion system (T3SS), T3SS1. Then a small group of effector proteins induce rearrangement of the actin cytoskeleton resulting in membrane ruffles and rapid internalization of the bacteria.The T3SS2 is responsible for translocating effector proteins that direct Salmonella-containing vacuole (SCV) maturation. The majority of the bacteria are known to survive and replicate in SCV.

[Related pathways]
MAPK signaling pathway; NF-kappa B signaling pathway; Apoptosis; Necroptosis; NOD-like receptor signaling pathway
